EMBL GEMs Anaerobacillus alkalilacustris DSM 18345: Energy Metabolism
Organism: Anaerobacillus alkalilacustris DSM 18345
5 reactions and 4 genes.
The model file names no subsystems; reactions are grouped by the subsystem or pathway that their identifiers have in BiGG, VMH, KEGG or MetaCyc, so a group may be only a fragment of its pathway.

reaction | equation | compartment | EC | gene rule | PMID
Menaquinone:FAD oxidoreductase | FADH2 + Menaquinone 8 → FAD + Menaquinol 8 | cytosol | - | WP_071308135.1 and WP_071308136.1 and WP_071308163.1 | -
Quinon:iron(III) oxidoreductase | 2 Fe3+ [extracellular space] + Ubiquinol [cytosol] → 2 Fe2+ [extracellular space] + 2 H+ [extracellular space] + Ubiquinone [cytosol] | several | - | - | -
Flavodoxin : nadp reductase | 2 Flavodoxin reduced + H+ + NADH + 2 NADP+ ⇌ 2 Flavodoxin semi oxidized + NAD+ + 2 NADPH | cytosol | - | - | -
NAD:FAD oxidoreductase | FADH2 + 2 NAD+ + Ferredoxin (reduced form 4:2) ⇌ FAD + 2 NADH + Ferredoxin (oxidized form 4:2) | cytosol | - | WP_071308135.1 and WP_071308136.1 | -
NADH dehydrogenase | 3 H+ [cytosol] + NADH [cytosol] + Ubiquinone [cytosol] → NAD+ [cytosol] + 2 H+ [extracellular space] + Ubiquinol [cytosol] | several | - | WP_084034758.1 | -

Genes: WP_071308135.1, WP_071308136.1, WP_071308163.1, WP_084034758.1